# Two-component system - Paraburkholderia phymatum
KEGG pathway bph02020
Organism: Paraburkholderia phymatum (Prokaryotes > Bacteria > Betaproteobacteria > Paraburkholderia)
Genes are placed on KEGG's reference pathway by orthology. The organism may not use every step.
Class: Environmental Information Processing > Signal transduction

[Interactions and regulation (reference wiring, genes placed by orthology)]
* Orthophosphate is linked to Bphy_0888 [phoR] (relation type not given).
* Bphy_0888 [phoR] activates Bphy_0887 [phoB] by phosphorylation.
* Nitrate/Nitrite is linked to Bphy_6191 [narX]/Bphy_5967 [narX] (relation type not given).
* Bphy_6191 [narX]/Bphy_5967 [narX] activates Bphy_6192 [narL] group (Bphy_6192 [narL], Bphy_5911 [narL], Bphy_5955 [narL], Bphy_6469 [narL], Bphy_7761 [narL]) by phosphorylation.
* Bphy_6192 [narL] group induces expression of Bphy_6184 [narG], Bphy_6185 [narH], Bphy_6186 [narJ] and Bphy_6187 [narI].
* Potassium cation is linked to Bphy_1002 [envZ] group (Bphy_1002 [envZ], Bphy_2403 [envZ], Bphy_2159 [envZ], Bphy_2784 [envZ], Bphy_3495 [envZ], Bphy_5042 [envZ]) (relation type not given).
* Bphy_1002 [envZ] group activates Bphy_1003 [ompR] group (Bphy_1003 [ompR], Bphy_2160 [ompR], Bphy_2783 [ompR], Bphy_2778 [ompR], Bphy_3494 [ompR], Bphy_3927 [ompR], Bphy_2404 [ompR]) by phosphorylation.
* D-Glucose is linked to Bphy_4270 [rcsC]/Bphy_4333 [rcsC] (relation type not given).
* Copper is linked to Bphy_6518 [cusS]/Bphy_3963 [cusS] (relation type not given).
* Bphy_6518 [cusS]/Bphy_3963 [cusS] activates Bphy_3962 [cusR]/Bphy_6519 [cusR] by phosphorylation.
* Bphy_3928 [baeS] activates Bphy_3929 [baeR] by phosphorylation.
* Bphy_3929 [baeR] represses expression of Bphy_1771 [mdtA]/Bphy_3489 [mdtA], Bphy_1772 [mdtB]/Bphy_3488 [mdtB] and Bphy_1773 [mdtC]/Bphy_3487 [mdtC].
* L-Noradrenaline/L-Adrenaline activates Bphy_6232 [qseC]/Bphy_6336 [qseC]/Bphy_1184 [qseC].
* Bphy_6232 [qseC]/Bphy_6336 [qseC]/Bphy_1184 [qseC] activates Bphy_1183 [qseB]/Bphy_6233 [qseB]/Bphy_6335 [qseB] by phosphorylation.
* Bphy_1183 [qseB]/Bphy_6233 [qseB]/Bphy_6335 [qseB] induces expression of Bphy_2989 [fliC], Bphy_2960 [fliA], Bphy_4205 [motA]/Bphy_2977 [motA], Bphy_4639 [flhD]/Bphy_2979 [flhD]/Bphy_7083 [flhD] and Bphy_4638 [flhC]/Bphy_2978 [flhC]/Bphy_7082 [flhC].
* Potassium cation activates Bphy_2054 [kdpD].
* Bphy_2054 [kdpD] activates Bphy_2053 [kdpE] by phosphorylation.
* Bphy_2053 [kdpE] induces expression of Bphy_2057 [kdpA], Bphy_2056 [kdpB] and Bphy_2055 [kdpC].
* Bphy_3957 [tctE] activates Bphy_3958 [tctD] by phosphorylation.
* Bphy_1340 [glnD] activates Bphy_2168 [glnB].
* Bphy_2168 [glnB] activates Bphy_1480 [glnL].
* Bphy_1480 [glnL] activates Bphy_1479 [glnG] by phosphorylation.
* Bphy_1479 [glnG] induces expression of Bphy_1481 [glnA] group (Bphy_1481 [glnA], Bphy_5918 [glnA], Bphy_3572 [glnA], Bphy_6981 [glnA], Bphy_7784 [glnA]).
* Nitrogen is linked to Bphy_1480 [glnL] and Bphy_0041 [ntrY] (relation type not given).
* Bphy_0041 [ntrY] activates Bphy_0042 [ntrX] by phosphorylation.
* Bphy_0042 [ntrX] induces expression of Bphy_7728 [nifA].
* Succinate/(S)-Malate/L-Aspartate is linked to Bphy_5668 [dctB]/Bphy_0226 [dctB] (relation type not given).
* Bphy_5668 [dctB]/Bphy_0226 [dctB] activates Bphy_0227 [dctD]/Bphy_5669 [dctD] by phosphorylation.
* Bphy_0227 [dctD]/Bphy_5669 [dctD] induces expression of Bphy_2596 [dctA] group (Bphy_2596 [dctA], Bphy_6387 [dctA], Bphy_0225 [dctA], Bphy_6010 [dctA]).
* Bphy_0326 [rpoN]/Bphy_5304 [rpoN] induces expression of Bphy_0446 [pilA].
* L-Noradrenaline/L-Adrenaline is linked to Bphy_6232 [qseC]/Bphy_6336 [qseC]/Bphy_1184 [qseC] (relation type not given).
* The complex of Bphy_2974 [cheA]/Bphy_3590 [cheA] + Bphy_4269 [aer] group (Bphy_4269 [aer], Bphy_2287 [tsr], Bphy_0345 [tsr], Bphy_2972 [tsr], Bphy_1232 [tsr], Bphy_4305 [tsr], Bphy_6091 [tsr], Bphy_6386 [tsr], Bphy_1275 [mcp], Bphy_5591 [mcp], Bphy_3227 [mcp], Bphy_4315 [mcp], Bphy_1586 [mcp], Bphy_0289 [mcp], Bphy_5380 [mcp], Bphy_5569 [mcp], Bphy_5592 [mcp], Bphy_3823 [mcp], Bphy_4943 [mcp], Bphy_5545 [mcp], Bphy_6319 [mcp], Bphy_6805 [mcp], Bphy_0137 [mcp]) + Bphy_2973 [cheW] activates Bphy_2968 [cheY]/Bphy_3587 [cheY]/Bphy_2975 [cheY], Bphy_4208 [cheB] group (Bphy_4208 [cheB], Bphy_6398 [cheB], Bphy_2969 [cheB], Bphy_7044 [cheB], Bphy_5175 [cheBR], Bphy_6399 [cheBR]) and Bphy_5616 [cheV] by phosphorylation.
* Bphy_4208 [cheB] group inhibits Bphy_4269 [aer] group by demethylation.
* Bphy_4209 [cheR] group (Bphy_4209 [cheR], Bphy_2971 [cheR], Bphy_5175 [cheBR], Bphy_6399 [cheBR]) activates Bphy_4269 [aer] group by methylation.
* The complex of Bphy_5395 [wspA] + Bphy_5394 [wspB]/Bphy_5392 [wspD] + Bphy_5391 [wspE] activates Bphy_5389 [wspR] and Bphy_5390 [wspF] by phosphorylation.
* Bphy_5390 [wspF] inhibits Bphy_5395 [wspA] by demethylation.
* Bphy_5389 [wspR] is linked to 3',5'-Cyclic diGMP (relation type not given).
* Bphy_5393 [wspC] activates Bphy_5395 [wspA] by methylation.
* Oxygen is linked to Bphy_0644 [fixL] (relation type not given).
* Bphy_0067 [regB] activates Bphy_0068 [regA] by phosphorylation.
* Bphy_0068 [regA] induces expression of Bphy_0126 [CYC]/Bphy_2222 [CYC]/Bphy_1140 [CYC], Bphy_7728 [nifA], Bphy_2743 [UQCRFS1], Bphy_2742 [CYTB], Bphy_2741 [CYC1], Bphy_5120 [cydA] group (Bphy_5120 [cydA], Bphy_0299 [cydA], Bphy_5697 [cydA], Bphy_4775 [cydA]), Bphy_0298 [cydB]/Bphy_5696 [cydB]/Bphy_5119 [cydB] and Bphy_0297 [cydX].
* Bphy_0134 [two-component system, sensor histidine kinase] activates Bphy_4336 [hptB] by phosphorylation.
* Bphy_2946 [flgM]/Bphy_4598 [flgM] inhibits Bphy_2960 [fliA].

[Genes]
* Bphy_0888: multi-sensor signal transduction histidine kinase [K07636; EC 2.7.13.3]
* Bphy_0887: two component transcriptional regulator, winged helix family [K07657]
* Bphy_0882: phosphate ABC transporter, periplasmic phosphate-binding protein [K02040]
* Bphy_3120: phosphate ABC transporter, periplasmic phosphate-binding protein [K02040]
* Bphy_1002: integral membrane sensor signal transduction histidine kinase [K07638; EC 2.7.13.3]
* Bphy_2403: integral membrane sensor signal transduction histidine kinase [K07638; EC 2.7.13.3]
* Bphy_2159: integral membrane sensor signal transduction histidine kinase [K07638; EC 2.7.13.3]
* Bphy_2784: integral membrane sensor signal transduction histidine kinase [K07638; EC 2.7.13.3]
* Bphy_3495: integral membrane sensor signal transduction histidine kinase [K07638; EC 2.7.13.3]
* Bphy_5042: integral membrane sensor signal transduction histidine kinase [K07638; EC 2.7.13.3]
* Bphy_1003: two component transcriptional regulator, winged helix family [K07659]
* Bphy_2160: two component transcriptional regulator, winged helix family [K07659]
* Bphy_2783: two component transcriptional regulator, winged helix family [K07659]
* Bphy_2778: two component transcriptional regulator, winged helix family [K07659]
* Bphy_3494: two component transcriptional regulator, winged helix family [K07659]
* Bphy_3927: two component transcriptional regulator, winged helix family [K07659]
* Bphy_2404: two component transcriptional regulator, winged helix family [K07659]
* Bphy_0471: protease Do [K04771; EC 3.4.21.107]
* Bphy_0837: protease Do [K04771; EC 3.4.21.107]
* Bphy_5776: PDZ/DHR/GLGF domain protein [K04771; EC 3.4.21.107]
* Bphy_3928: integral membrane sensor signal transduction histidine kinase [K07642; EC 2.7.13.3]
* Bphy_3929: two component transcriptional regulator, winged helix family [K07664]
* Bphy_1771: efflux transporter, RND family, MFP subunit [K07799]
* Bphy_3489: efflux transporter, RND family, MFP subunit [K07799]
* Bphy_1772: acriflavin resistance protein [K07788]
* Bphy_3488: acriflavin resistance protein [K07788]
* Bphy_1773: acriflavin resistance protein [K07789]
* Bphy_3487: acriflavin resistance protein [K07789]
* Bphy_6518: heavy metal sensor signal transduction histidine kinase [K07644; EC 2.7.13.3]
* Bphy_3963: heavy metal sensor signal transduction histidine kinase [K07644; EC 2.7.13.3]
* Bphy_3962: two component heavy metal response transcriptional regulator, winged helix family [K07665]
* Bphy_6519: two component heavy metal response transcriptional regulator, winged helix family [K07665]
* Bphy_6232: histidine kinase [K07645; EC 2.7.13.3]
* Bphy_6336: integral membrane sensor signal transduction histidine kinase [K07645; EC 2.7.13.3]
* Bphy_1184: integral membrane sensor signal transduction histidine kinase [K07645; EC 2.7.13.3]
* Bphy_1183: two component transcriptional regulator, winged helix family [K07666]
* Bphy_6233: two component transcriptional regulator, winged helix family [K07666]
* Bphy_6335: two component transcriptional regulator, winged helix family [K07666]
* Bphy_4639: flagellar transcriptional activator [K02403]
* Bphy_2979: flagellar transcriptional activator [K02403]
* Bphy_7083: flagellar transcriptional activator [K02403]
* Bphy_4638: flagellar transcriptional activator FlhC [K02402]
* Bphy_2978: flagellar transcriptional activator FlhC [K02402]
* Bphy_7082: flagellar transcriptional activator FlhC [K02402]
* Bphy_2989: flagellin domain protein [K02406]
* Bphy_2960: RNA polymerase, sigma 28 subunit, FliA/WhiG [K02405]
* Bphy_4205: MotA/TolQ/ExbB proton channel [K02556]
* Bphy_2977: chemotaxis protein MotA [K02556]
* Bphy_2054: osmosensitive K+ channel signal transduction histidine kinase [K07646; EC 2.7.13.3]
* Bphy_2053: two component transcriptional regulator, winged helix family [K07667]
* Bphy_2057: potassium-transporting ATPase, A subunit [K01546]
* Bphy_2056: K+-transporting ATPase, B subunit [K01547; EC 7.2.2.6]
* Bphy_2055: potassium-transporting ATPase, C subunit [K01548]
* Bphy_3957: histidine kinase [K07649; EC 2.7.13.3]
* Bphy_3958: two component transcriptional regulator, winged helix family [K07774]
* Bphy_0285: cytochrome oxidase assembly [K02259; EC 1.17.99.9]
* Bphy_6047: Levansucrase [K00692; EC 2.4.1.10]
* Bphy_0001: chromosomal replication initiator protein DnaA [K02313]
* Bphy_4019: protein of unknown function DUF470 [K14205; EC 2.3.2.3]
* Bphy_4003: peptidase M15D vanX D-ala-D-ala dipeptidase [K08641; EC 3.4.13.22]
* Bphy_4946: HpcH/HpaI aldolase [K01644; EC 4.1.3.34]
* Bphy_4357: HpcH/HpaI aldolase [K01644; EC 4.1.3.34]
* Bphy_6486: triphosphoribosyl-dephospho-CoA protein [K05966; EC 2.4.2.52]
* Bphy_5944: triphosphoribosyl-dephospho-CoA protein [K05966; EC 2.4.2.52]
* Bphy_5667: Citrate carrier protein [K11616]
* Bphy_6191: multi-sensor signal transduction histidine kinase [K07673; EC 2.7.13.3]
* Bphy_5967: integral membrane sensor signal transduction histidine kinase [K07673; EC 2.7.13.3]
* Bphy_6192: two component transcriptional regulator, LuxR family [K07684]
* Bphy_5911: two component transcriptional regulator, LuxR family [K07684]
* Bphy_5955: two component transcriptional regulator, LuxR family [K07684]
* Bphy_6469: two component transcriptional regulator, LuxR family [K07684]
* Bphy_7761: two component transcriptional regulator, LuxR family [K07684]
* Bphy_6184: nitrate reductase, alpha subunit [K00370; EC 1.7.5.1, 1.7.99.-]
* Bphy_6185: nitrate reductase, beta subunit [K00371; EC 1.7.5.1, 1.7.99.-]
* Bphy_6187: respiratory nitrate reductase, gamma subunit [K00374; EC 1.7.5.1, 1.7.99.-]
* Bphy_6186: nitrate reductase molybdenum cofactor assembly chaperone [K00373]
* Bphy_1145: multi-sensor signal transduction histidine kinase [K07675; EC 2.7.13.3]
* Bphy_0098: histidine kinase [K07675; EC 2.7.13.3]
* Bphy_4270: histidine kinase [K07677; EC 2.7.13.3]
* Bphy_4333: response regulator receiver protein [K07677; EC 2.7.13.3]
* Bphy_0354: two component transcriptional regulator, LuxR family [K07687]
* Bphy_3459: two component transcriptional regulator, LuxR family [K07687]
* Bphy_2872: two component transcriptional regulator, LuxR family [K07687]
* Bphy_0355: two component transcriptional regulator, LuxR family [K07687]
* Bphy_0356: two component transcriptional regulator, LuxR family [K07687]
* Bphy_1508: two component transcriptional regulator, LuxR family [K07689]
* Bphy_4331: two component transcriptional regulator, LuxR family [K07690]
* Bphy_4334: two component transcriptional regulator, LuxR family [K07688]
* Bphy_4335: two component transcriptional regulator, LuxR family [K07688]
* Bphy_5317: Flp/Fap pilin component [K02651]
* Bphy_5316: Flp/Fap pilin component [K02651]
* Bphy_5320: Flp pilus assembly protein CpaB [K02279]
* Bphy_4344: Flp pilus assembly protein CpaB [K02279]
* Bphy_5321: type II and III secretion system protein [K02280]
* Bphy_4345: type II and III secretion system protein [K02280]
* Bphy_5323: response regulator receiver protein [K02282]
* Bphy_5324: type II secretion system protein E [K02283; EC 7.4.2.8]
* Bphy_4346: FHA domain containing protein [K02283; EC 7.4.2.8]
* Bphy_4347: type II secretion system protein [K12510]
* Bphy_5325: type II secretion system protein [K12510]
* Bphy_5326: type II secretion system protein [K12511]
* Bphy_4348: type II secretion system protein [K12511]
* Bphy_1340: UTP-GlnB uridylyltransferase, GlnD [K00990; EC 2.7.7.59]
* Bphy_2168: nitrogen regulatory protein P-II [K04751]
* Bphy_1480: signal transduction histidine kinase, nitrogen specific, NtrB [K07708; EC 2.7.13.3]
* Bphy_1479: nitrogen metabolism transcriptional regulator, NtrC, Fis Family [K07712]
* Bphy_1481: glutamine synthetase, type I [K01915; EC 6.3.1.2]
* Bphy_5918: glutamine synthetase, type III [K01915; EC 6.3.1.2]
* Bphy_3572: Glutamate--putrescine ligase [K01915; EC 6.3.1.2]
* Bphy_6981: glutamine synthetase catalytic region [K01915; EC 6.3.1.2]
* Bphy_7784: glutamine synthetase catalytic region [K01915; EC 6.3.1.2]
* Bphy_0041: integral membrane sensor signal transduction histidine kinase [K13598; EC 2.7.13.3]
* Bphy_0042: two component transcriptional regulator, Fis family [K13599]
* Bphy_7728: transcriptional regulator, NifA, Fis Family [K02584]
* Bphy_0847: two component, sigma54 specific, transcriptional regulator, Fis family [K07713]
* Bphy_0975: acetyl-CoA acetyltransferase [K00626; EC 2.3.1.9]
* Bphy_4941: acetyl-CoA acetyltransferase [K00626; EC 2.3.1.9]
* Bphy_1030: acetyl-CoA acetyltransferase [K00626; EC 2.3.1.9]
* Bphy_0178: acetyl-CoA acetyltransferase [K00626; EC 2.3.1.9]
* Bphy_1703: acetyl-CoA acetyltransferase [K00626; EC 2.3.1.9]
* Bphy_0970: acetyl-CoA acetyltransferase [K00626; EC 2.3.1.9]
* Bphy_4497: acetyl-CoA acetyltransferase [K00626; EC 2.3.1.9]
* Bphy_4922: Propanoyl-CoA C-acyltransferase [K00626; EC 2.3.1.9]
* Bphy_5668: integral membrane sensor signal transduction histidine kinase [K10125; EC 2.7.13.3]
* Bphy_0226: integral membrane sensor signal transduction histidine kinase [K10125; EC 2.7.13.3]
* Bphy_0227: two component, sigma54 specific, transcriptional regulator, Fis family [K10126]
* Bphy_5669: two component, sigma54 specific, transcriptional regulator, Fis family [K10126]
* Bphy_2596: sodium:dicarboxylate symporter [K11103]
* Bphy_6387: sodium:dicarboxylate symporter [K11103]
* Bphy_0225: sodium:dicarboxylate symporter [K11103]
* Bphy_6010: sodium:dicarboxylate symporter [K11103]
* Bphy_0326: RNA polymerase, sigma 54 subunit, RpoN [K03092]
* Bphy_5304: RNA polymerase, sigma 54 subunit, RpoN [K03092]
* Bphy_0446: putative type IV fimbrial pilin protein [K02650]
* Bphy_7265: hydrogenase (NiFe) small subunit HydA [K06282; EC 1.12.99.6]
* Bphy_7264: nickel-dependent hydrogenase large subunit [K06281; EC 1.12.99.6]
* Bphy_7263: Ni/Fe-hydrogenase, b-type cytochrome subunit [K03620]
* Bphy_4209: MCP methyltransferase, CheR-type [K00575; EC 2.1.1.80]
* Bphy_2971: MCP methyltransferase, CheR-type [K00575; EC 2.1.1.80]
* Bphy_5175: MCP methyltransferase, CheR-type [K13924; EC 2.1.1.80, 3.1.1.61]
* Bphy_6399: signal transduction histidine kinase with CheB and CheR activity [K13924; EC 2.1.1.80, 3.1.1.61]
* Bphy_1275: methyl-accepting chemotaxis sensory transducer [K03406]
* Bphy_5591: methyl-accepting chemotaxis sensory transducer [K03406]
* Bphy_3227: methyl-accepting chemotaxis sensory transducer [K03406]
* Bphy_4315: methyl-accepting chemotaxis sensory transducer [K03406]
* Bphy_1586: methyl-accepting chemotaxis sensory transducer [K03406]
* Bphy_0289: methyl-accepting chemotaxis sensory transducer [K03406]
* Bphy_5380: methyl-accepting chemotaxis sensory transducer [K03406]
* Bphy_5569: methyl-accepting chemotaxis sensory transducer with Cache sensor [K03406]
* Bphy_5592: methyl-accepting chemotaxis sensory transducer [K03406]
* Bphy_3823: methyl-accepting chemotaxis sensory transducer [K03406]
* Bphy_4943: methyl-accepting chemotaxis sensory transducer [K03406]
* Bphy_5545: methyl-accepting chemotaxis sensory transducer [K03406]
* Bphy_6319: methyl-accepting chemotaxis sensory transducer [K03406]
* Bphy_6805: methyl-accepting chemotaxis sensory transducer [K03406]
* Bphy_0137: methyl-accepting chemotaxis sensory transducer [K03406]
* Bphy_2287: methyl-accepting chemotaxis sensory transducer [K05874]
* Bphy_0345: methyl-accepting chemotaxis sensory transducer [K05874]
* Bphy_2972: methyl-accepting chemotaxis sensory transducer [K05874]
* Bphy_1232: methyl-accepting chemotaxis sensory transducer [K05874]
* Bphy_4305: methyl-accepting chemotaxis sensory transducer [K05874]
* Bphy_6091: methyl-accepting chemotaxis sensory transducer [K05874]
* Bphy_6386: methyl-accepting chemotaxis sensory transducer [K05874]
* Bphy_4269: methyl-accepting chemotaxis sensory transducer with Pas/Pac sensor [K03776]
* Bphy_2973: CheW protein [K03408]
* Bphy_2974: CheA signal transduction histidine kinase [K03407; EC 2.7.13.3]
* Bphy_3590: putative CheA signal transduction histidine kinase [K03407; EC 2.7.13.3]
* Bphy_2968: response regulator receiver protein [K03413]
* Bphy_3587: response regulator receiver protein [K03413]
* Bphy_2975: response regulator receiver protein [K03413]
* Bphy_4208: CheB methylesterase [K03412; EC 3.1.1.61, 3.5.1.44]
* Bphy_6398: CheB methylesterase [K03412; EC 3.1.1.61, 3.5.1.44]
* Bphy_2969: response regulator receiver modulated CheB methylesterase [K03412; EC 3.1.1.61, 3.5.1.44]
* Bphy_7044: CheB methylesterase [K03412; EC 3.1.1.61, 3.5.1.44]
* Bphy_5616: response regulator receiver modulated CheW protein [K03415]
* Bphy_5393: MCP methyltransferase, CheR-type with Tpr repeats [K13486]
* Bphy_5395: methyl-accepting chemotaxis sensory transducer [K13487]
* Bphy_5394: CheW protein [K13488]
* Bphy_5392: CheW protein [K13489]
* Bphy_5391: CheA signal transduction histidine kinase [K13490]
* Bphy_5390: response regulator receiver modulated CheB methylesterase [K13491; EC 3.1.1.61]
* Bphy_5389: response regulator receiver modulated diguanylate cyclase [K11444; EC 2.7.7.65]
* Bphy_3992: response regulator receiver protein [K11443]
* Bphy_0644: PAS/PAC sensor signal transduction histidine kinase [K14986; EC 2.7.13.3]
* Bphy_2570: ABC transporter related [K10004; EC 7.4.2.1]
* Bphy_5479: ABC transporter related [K10004; EC 7.4.2.1]
* Bphy_2571: polar amino acid ABC transporter, inner membrane subunit [K10002]
* Bphy_2572: polar amino acid ABC transporter, inner membrane subunit [K10003]
* Bphy_2573: extracellular solute-binding protein family 3 [K10001]
* Bphy_4578: extracellular solute-binding protein family 3 [K10001]
* Bphy_4740: extracellular solute-binding protein family 3 [K10001]
* Bphy_5278: Enoyl-CoA hydratase/isomerase [K13816]
* Bphy_5773: Glutaminase [K01425; EC 3.5.1.2]
* Bphy_0067: integral membrane sensor signal transduction histidine kinase [K15011; EC 2.7.13.3]
* Bphy_0068: two component transcriptional regulator, Fis family [K15012]
* Bphy_2743: ubiquinol-cytochrome c reductase, iron-sulfur subunit [K00411; EC 7.1.1.8]
* Bphy_2742: Cytochrome b/b6 domain [K00412]
* Bphy_2741: cytochrome c1 [K00413]
* Bphy_0126: cytochrome c class I [K08738]
* Bphy_2222: cytochrome c class I [K08738]
* Bphy_1140: cytochrome c family protein [K08738]
* Bphy_5120: cytochrome bd ubiquinol oxidase subunit I [K00425; EC 7.1.1.7]
* Bphy_0299: cytochrome bd ubiquinol oxidase subunit I [K00425; EC 7.1.1.7]
* Bphy_5697: cytochrome bd ubiquinol oxidase subunit I [K00425; EC 7.1.1.7]
* Bphy_4775: cytochrome bd ubiquinol oxidase subunit I [K00425; EC 7.1.1.7]
* Bphy_0298: cytochrome d ubiquinol oxidase, subunit II [K00426; EC 7.1.1.7]
* Bphy_5696: cytochrome d ubiquinol oxidase, subunit II [K00426; EC 7.1.1.7]
* Bphy_5119: cytochrome d ubiquinol oxidase, subunit II [K00426; EC 7.1.1.7]
* Bphy_0297: cyd operon protein YbgT [K00424; EC 7.1.1.7]
* Bphy_3453: type I secretion outer membrane protein, TolC family [K12340]
* Bphy_1060: polysaccharide export protein [K01991]
* Bphy_3278: polysaccharide export protein [K01991]
* Bphy_2473: polysaccharide export protein [K01991]
* Bphy_1690: polysaccharide export protein [K01991]
* Bphy_1059: protein tyrosine phosphatase [K25307; EC 3.1.3.48]
* Bphy_3277: protein tyrosine phosphatase [K25307; EC 3.1.3.48]
* Bphy_1460: protein tyrosine phosphatase [K25307; EC 3.1.3.48]
* Bphy_1689: exopolysaccharide transport protein family [K16692; EC 2.7.10.3]
* Bphy_3276: capsular exopolysaccharide family [K16692; EC 2.7.10.3]
* Bphy_2472: exopolysaccharide transport protein family [K16692; EC 2.7.10.3]
* Bphy_1061: capsular exopolysaccharide family [K16692; EC 2.7.10.3]
* Bphy_3733: capsular exopolysaccharide family [K16692; EC 2.7.10.3]
* Bphy_6733: capsular exopolysaccharide family [K16692; EC 2.7.10.3]
* Bphy_2378: Cellulase [K01179; EC 3.2.1.4]
* Bphy_0134: histidine kinase [K20974; EC 2.7.13.3]
* Bphy_4336: Hpt protein [K20976]
* Bphy_2946: anti-sigma-28 factor, FlgM [K02398]
* Bphy_4598: anti-sigma-28 factor, FlgM [K02398]
